L-arginine biosynthesis in Paraglaciecola mesophila

Class: Amino-acid biosynthesis. Proteins placed by automatic annotation (unreviewed entries).

Sub-pathway: N(2)-acetyl-L-ornithine from L-glutamate
Step 1 of 4: amino-acid N-acetyltransferase (EC 2.3.1.1). Genes: argA (FX988_01750, A0A857JIT4)
  L-glutamate + acetyl-CoA = N-acetyl-L-glutamate + CoA + H(+) [RHEA:24292]
Step 2 of 4: acetylglutamate kinase (EC 2.7.2.8). Genes: argB (FX988_01746, A0A857JJN0)
  N-acetyl-L-glutamate + ATP = N-acetyl-L-glutamyl 5-phosphate + ADP [RHEA:14629]
Step 3 of 4: N-acetyl-gamma-glutamyl-phosphate reductase (EC 1.2.1.38). Genes: argC (FX988_01745, A0A857JKJ9)
  N-acetyl-L-glutamate 5-semialdehyde + phosphate + NADP(+) = N-acetyl-L-glutamyl 5-phosphate + NADPH + H(+) [RHEA:21588]
Step 4 of 4: acetylornithine transaminase (EC 2.6.1.11). Genes: argD (FX988_01933, A0A857JKA2), argD (FX988_02779, A0A857JME8)
  N(2)-acetyl-L-ornithine + 2-oxoglutarate = N-acetyl-L-glutamate 5-semialdehyde + L-glutamate [RHEA:18049]

Sub-pathway: carbamoyl phosphate from bicarbonate
Step 1 of 1: carbamoyl-phosphate synthase (glutamine-hydrolyzing) (EC 6.3.5.5). Genes: carA (FX988_00355, A0A857JDN4)
  hydrogencarbonate + L-glutamine + 2 ATP + H2O = carbamoyl phosphate + L-glutamate + 2 ADP + phosphate + 2 H(+) [RHEA:18633]
  L-glutamine + H2O = L-glutamate + NH4(+) [RHEA:15889]
Step 1 of 1: carbamoyl-phosphate synthase (glutamine-hydrolyzing) (EC 6.3.5.5); carbamoyl-phosphate synthase (ammonia) (EC 6.3.4.16). Genes: carB (FX988_00356, A0A857JHJ6)
  hydrogencarbonate + L-glutamine + 2 ATP + H2O = carbamoyl phosphate + L-glutamate + 2 ADP + phosphate + 2 H(+) [RHEA:18633]
  hydrogencarbonate + NH4(+) + 2 ATP = carbamoyl phosphate + 2 ADP + phosphate + 2 H(+) [RHEA:18029]

Sub-pathway: L-arginine from L-ornithine and carbamoyl phosphate
Step 2 of 3: argininosuccinate synthase (EC 6.3.4.5). Genes: argG (FX988_01748, A0A857JLN3)
  L-citrulline + L-aspartate + ATP = 2-(N(omega)-L-arginino)succinate + AMP + diphosphate + H(+) [RHEA:10932]
Step 3 of 3: argininosuccinate lyase (EC 4.3.2.1); amino-acid N-acetyltransferase (EC 2.3.1.1). Genes: argH (FX988_01749, A0A857JHM9)
  2-(N(omega)-L-arginino)succinate = fumarate + L-arginine [RHEA:24020]
  L-glutamate + acetyl-CoA = N-acetyl-L-glutamate + CoA + H(+) [RHEA:24292]

Not placed at a step:
Other members. Genes: argR (FX988_02038, A0A857JKE7)
